IMP biosynthesis via salvage pathway in Actinomyces gaoshouyii

Class: Purine metabolism. Proteins placed by automatic annotation (unreviewed entries).

Sub-pathway: IMP from hypoxanthine
Step 1 of 1: hypoxanthine phosphoribosyltransferase (EC 2.4.2.8). Genes: GCM10011612_15080 (A0A8H9H9R8)
  IMP + diphosphate = hypoxanthine + 5-phospho-alpha-D-ribose 1-diphosphate [RHEA:17973]
  GMP + diphosphate = guanine + 5-phospho-alpha-D-ribose 1-diphosphate [RHEA:25424]
